KDO(2)-lipid A biosynthesis in Bradyrhizobium hipponense

Class: Glycolipid biosynthesis. Proteins placed by automatic annotation (unreviewed entries).

Other members. Genes: acpP (FXV83_29150, A0A5S4YIH5)
